D-ribose degradation in Fibrisoma limi BUZ 3

Class: Carbohydrate metabolism. Proteins placed by automatic annotation (unreviewed entries).

Sub-pathway: D-ribose 5-phosphate from beta-D-ribopyranose
Step 2 of 2: ribokinase (EC 2.7.1.15). Genes: rbsK (BN8_02656, I2GI27)
  D-ribose + ATP = D-ribose 5-phosphate + ADP + H(+) [RHEA:13697]
